Organism: Helianthus annuus
Source: MapMan bin assignment (PLAZA 5.0)

Subgroup 1 (12):
HanXRQChr11g0324941, HanXRQChr04g0114941, HanXRQChr14g0440901, HanXRQChr11g0324921, HanXRQChr04g0106111, HanXRQChr14g0441041, HanXRQChr09g0260921, HanXRQChr16g0508841, HanXRQChr12g0375361, HanXRQChr04g0114951, HanXRQChr11g0324891, HanXRQChr09g0267961

Regulatory substrate adaptor of SCF ubiquitin ligase (1):
HanXRQChr06g0173591

MapMan bin: Secondary metabolism > phenolics > flavonoid biosynthesis > chalcones > chalcone synthase activity
Identifier: 9.2.2.2.1
Parent bin: Secondary metabolism > phenolics > flavonoid biosynthesis > chalcones
Child terms with annotated genes: Secondary metabolism > phenolics > flavonoid biosynthesis > chalcones > chalcone synthase activity > chalcone synthase (CHS) (12); Secondary metabolism > phenolics > flavonoid biosynthesis > chalcones > chalcone synthase activity > regulatory substrate adaptor of SCF ubiquitin ligase (KFB-CHS) (1)
